Mevalonate pathway

Organism: Cicer arietinum
Source: Plant Reactome R-CAR-1119615; GO: isoprenoid biosynthetic process (GO:0008299)

Inferred computationally, by protein orthology, from the curated rice pathway; names of forms and residue numbers follow that pathway's proteins.

Part of: Secondary metabolism

Steps, following the curated links (steps without a link are placed after those that make their inputs):

Reaction 1: Acetyl-CoA C-acetyltransferase
Equation: 2 Ac-CoA => ACA-CoA + CoA-SH
Compartment: cytosol
Catalysed by: Homologues of acetyl-CoA acetyltransferase (LOC_OS09G07830.1), acetyl-CoA C-acetyltransferase activity (EC 2.3.1.9)
Where:
  Ac-CoA = acetyl-CoA(4-)
  ACA-CoA = acetoacetyl-CoA(4-)
  CoA-SH = coenzyme A(4-)
  Homologues of acetyl-CoA acetyltransferase (LOC_OS09G07830.1) = any of Ca_20241, Ca_09807
Next: step 2

Reaction 2: Hydroxymethylglutaryl-CoA synthase
Equation: ACA-CoA + Ac-CoA + H2O => bHMG-CoA + CoA-SH
Compartment: cytosol
Catalysed by: Homologues of hydroxymethylglutaryl-CoA synthase (LOC_OS08G43170.1), hydroxymethylglutaryl-CoA synthase activity (EC 2.3.3.10)
Where:
  bHMG-CoA = (3S)-3-hydroxy-3-methylglutaryl-CoA(5-)
  Homologues of hydroxymethylglutaryl-CoA synthase (LOC_OS08G43170.1) = any of Ca_20920, Ca_02402
Next: step 3

Reaction 3: Hydroxymethylglutaryl-CoA reductase (NADPH)
Equation: bHMG-CoA + 2 NADPH => CoA-SH + 2 NADP+ + (R)-mevalonate
Compartment: cytosol
Catalysed by: Homologues of 3-hydroxy-3-methylglutaryl-coenzyme A reductase (LOC_OS08G40180.1), hydroxymethylglutaryl-CoA reductase (NADPH) activity (EC 1.1.1.34)
Where:
  (R)-mevalonate = mevalonic acid
  Homologues of 3-hydroxy-3-methylglutaryl-coenzyme A reductase (LOC_OS08G40180.1) = any of Ca_10701, Ca_10251, Ca_09868
Next: step 4

Reaction 4: mevalonate kinase
Equation: (R)-mevalonate + ATP => MVA5P + ADP
Compartment: cytosol
Catalysed by: Ca_01174, mevalonate kinase activity (EC 2.7.1.36)
Where:
  MVA5P = (R)-5-phosphonatomevalonate(3-)

Reaction 5: diphosphomevalonate decarboxylase
Equation: MVA5PP + ATP => Pi + CO2 + ADP + IPPP
Compartment: cytosol
Catalysed by: Ca_05433, diphosphomevalonate decarboxylase activity (EC 4.1.1.33)
Where:
  MVA5PP = (R)-5-diphosphonatomevalonate(4-)
  IPPP = isopentenyl diphosphate(3-)
Leads on, in another pathway, to: Isopentenyl-diphosphate delta-isomerase (in Methylerythritol phosphate pathway)

Reaction 6: isopentenyl-diphosphate delta-isomerase
Equation: IPPP => DMAPP
Compartment: plastid stroma
Catalysed by: Ca_06121, isopentenyl-diphosphate delta-isomerase activity (EC 5.3.3.2)
Where:
  DMAPP = prenyl diphosphate
Follows, from another pathway: 1-hydroxy-2-methyl-2-(E)-butenyl 4-diphosphate+NAD(P)H+H+->delta3-isopentenyl-PP+NAD(P)++H2O (in Methylerythritol phosphate pathway)

Participating genes (10): Ca_01174, Ca_02402, Ca_05433, Ca_06121, Ca_09807, Ca_09868, Ca_10251, Ca_10701, Ca_20241, Ca_20920